Sulfur metabolism - Pseudomonas viridinivis
KEGG pathway pvii00920
Organism: Pseudomonas viridinivis (Prokaryotes > Bacteria > other Gammaproteobacteria > Pseudomonas)
Genes are placed on KEGG's reference pathway by orthology. The organism may not use every step.
Only part of this genome's gene assignments is listed here.
Class: Metabolism > Energy metabolism

Sulfur is an essential element for life and the metabolism of organic sulfur compounds plays an important role in the global sulfur cycle. Sulfur occurs in various oxidation states ranging from +6 in sulfate to -2 in sulfide (H2S). Sulfate reduction can occur in both an energy consuming assimilatory pathway and an energy producing dissimilatory pathway. The assimilatory pathway, which is found in a wide range of organisms, produces reduced sulfur compounds for the biosynthesis of S-containing amino acids and does not lead to direct excretion of sulfide. In the dissimilatory pathway, which is restricted to obligatory anaerobic bacterial and archaeal lineages, sulfate (or sulfur) is the terminal electron acceptor of the respiratory chain producing large quantities of inorganic sulfide. Both pathways start from the activation of sulfate by reaction with ATP to form adenylyl sulfate (APS). In the assimilatory pathway APS is converted to 3'-phosphoadenylyl sulfate (PAPS) and then reduced to sulfite, and sulfite is further reduced to sulfide by the assimilatory sulfite reductase. In the dissimilatory pathway APS is directly reduced to sulfite, and sulfite is further reduced to sulfide by the dissimilatory sulfite reductase. The capacity for oxidation of sulfur is quite widespread among bacteria and archaea, comprising phototrophs and chemolithoautotrophs. The SOX (sulfur-oxidation) system is a well-known sulfur oxidation pathway and is found in both photosynthetic and non-photosynthetic sulfur-oxidizing bacteria. Green sulfur bacteria and purple sulfur bacteria carry out anoxygenic photosynthesis with reduced sulfur compounds such as sulfide and elemental sulfur, as well as thiosulfate (in some species with the SOX system), as the electron donor for photoautotrophic growth. In some chemolithoautotrophic sulfur oxidizers (such as Thiobacillus denitrificans), it has been suggested that dissimilatory sulfur reduction enzymes operate in the reverse direction, forming a sulfur oxidation pathway from sulfite to APS and then to sulfate.

## Reactions
- Sulfate <=> Adenylyl sulfate. ATP + Sulfate <=> Diphosphate + Adenylyl sulfate (R00529, EC 2.7.7.4). Catalysed by sulfate adenylyltransferase subunit 2: cysD (AABC73_23930).
- L-Serine => O-Acetyl-L-serine. L-Serine + Acetyl-CoA <=> O-Acetyl-L-serine + CoA (R00586, EC 2.3.1.30). Catalysed by serine O-acetyltransferase: cysE (AABC73_06205), epsC (AABC73_28560).
- 3'-Phosphoadenylyl sulfate => Adenylyl sulfate. 3'-Phosphoadenylyl sulfate + H2O <=> Adenylyl sulfate + Orthophosphate (R00508, EC 3.1.3.7). Catalysed by 3'(2'), 5'-bisphosphate nucleotidase: cysQ (AABC73_01520).
- Dimethyl sulfone => Methanesulfonic acid. Dimethyl sulfone + 2 Reduced FMN + 2 Oxygen <=> Methanesulfonic acid + Formaldehyde + 2 FMN + 2 H2O (R10203, EC 1.14.14.35). Catalysed by dimethylsulfone monooxygenase: sfnG (AABC73_12935).
